A KEGG organism pathway
Organism: Streptomyces olivoreticuli (Prokaryotes > Bacteria > Actinomycetota > Streptomyces)
The steps and any description are KEGG's general ones. This genome's genes are matched to them by orthology.

## Reaction sequence 1
Step 1: Acetyl-CoA + Oxaloacetate <=> Citrate. Citrate + CoA <=> Acetyl-CoA + H2O + Oxaloacetate (R00351, EC 2.3.3.1). Catalysed by citrate synthase: QZH56_07565, QZH56_07570, QZH56_12910, QZH56_23570.
Step 2: Citrate <=> Isocitrate. Citrate <=> cis-Aconitate + H2O (R01325, EC 4.2.1.3). Catalysed by aconitate hydratase A / 2-methylisocitrate dehydratase: acnA (QZH56_06880). Then: Isocitrate <=> cis-Aconitate + H2O (R01900, EC 4.2.1.3). Catalysed by aconitate hydratase A / 2-methylisocitrate dehydratase: acnA. Alternatively: Citrate <=> Isocitrate (R01324, EC 4.2.1.3). Catalysed by aconitate hydratase A / 2-methylisocitrate dehydratase: acnA.
Step 3: Isocitrate => 2-Oxoglutarate. Isocitrate + NADP+ <=> Oxalosuccinate + NADPH + H+ (R01899, EC 1.1.1.42). Catalysed by isocitrate dehydrogenase: QZH56_12580, QZH56_29570. Then: Oxalosuccinate <=> 2-Oxoglutarate + CO2 (R00268, EC 1.1.1.42). Catalysed by isocitrate dehydrogenase: QZH56_12580, QZH56_29570. Alternatively: Isocitrate + NADP+ <=> 2-Oxoglutarate + CO2 + NADPH + H+ (R00267, EC 1.1.1.42). Catalysed by isocitrate dehydrogenase: QZH56_12580, QZH56_29570.
Step 4: 2-Oxoglutarate + Enzyme N6-(lipoyl)lysine => [Dihydrolipoyllysine-residue succinyltransferase] S-succinyldihydrolipoyllysine. 2-Oxoglutarate + Thiamin diphosphate <=> 3-Carboxy-1-hydroxypropyl-ThPP + CO2 (R00621, EC 1.2.4.2). Catalysed by multifunctional 2-oxoglutarate metabolism enzyme: QZH56_10125. Then: 3-Carboxy-1-hydroxypropyl-ThPP + Enzyme N6-(lipoyl)lysine <=> [Dihydrolipoyllysine-residue succinyltransferase] S-succinyldihydrolipoyllysine + Thiamin diphosphate (R03316, EC 1.2.4.2). Catalysed by multifunctional 2-oxoglutarate metabolism enzyme: QZH56_10125. Alternatively: 2-Oxoglutarate + Enzyme N6-(lipoyl)lysine <=> [Dihydrolipoyllysine-residue succinyltransferase] S-succinyldihydrolipoyllysine + CO2 (R01700, EC 1.2.4.2). Catalysed by multifunctional 2-oxoglutarate metabolism enzyme: QZH56_10125.
Step 5: [Dihydrolipoyllysine-residue succinyltransferase] S-succinyldihydrolipoyllysine <=> Succinyl-CoA + Enzyme N6-(dihydrolipoyl)lysine. Succinyl-CoA + Enzyme N6-(dihydrolipoyl)lysine <=> CoA + [Dihydrolipoyllysine-residue succinyltransferase] S-succinyldihydrolipoyllysine (R02570, EC 2.3.1.61). Catalysed by multifunctional 2-oxoglutarate metabolism enzyme: QZH56_10125.
Step 6: Enzyme N6-(dihydrolipoyl)lysine <=> Enzyme N6-(lipoyl)lysine. Enzyme N6-(dihydrolipoyl)lysine + NAD+ <=> Enzyme N6-(lipoyl)lysine + NADH + H+ (R07618, EC 1.8.1.4). Catalysed by dihydrolipoyl dehydrogenase: lpdA (QZH56_26560).
Alternative to steps 4-5: 2-Oxoglutarate <=> Succinyl-CoA. 2 Reduced ferredoxin + Succinyl-CoA + CO2 + 2 H+ <=> 2 Oxidized ferredoxin + 2-Oxoglutarate + CoA (R01197, EC 1.2.7.11, 1.2.7.3). Catalysed by 2-oxoglutarate/2-oxoacid ferredoxin oxidoreductase subunit alpha: QZH56_19855; 2-oxoglutarate/2-oxoacid ferredoxin oxidoreductase subunit beta: QZH56_19850.
Step 7: Succinyl-CoA <=> Succinate. ATP + Succinate + CoA <=> ADP + Orthophosphate + Succinyl-CoA (R00405, EC 6.2.1.5). Catalysed by succinyl-CoA synthetase alpha subunit: sucD (QZH56_12620); succinyl-CoA synthetase beta subunit: sucC (QZH56_12625).
Step 8: Succinate <=> Fumarate. Quinone + Succinate <=> Hydroquinone + Fumarate (R02164, EC 1.3.5.1). Catalysed by succinate dehydrogenase flavoprotein subunit: QZH56_11220, sdhA (QZH56_12455), QZH56_23690; succinate dehydrogenase iron-sulfur subunit: QZH56_11225, QZH56_12460, QZH56_23685; succinate dehydrogenase cytochrome b subunit: sdhC (QZH56_12445), QZH56_23695; succinate dehydrogenase membrane anchor subunit: QZH56_12450.
Step 9: Fumarate <=> (S)-Malate. (S)-Malate <=> Fumarate + H2O (R01082, EC 4.2.1.2). Catalysed by fumarate hydratase, class I: QZH56_11330; fumarate hydratase, class II: QZH56_11340.
Step 10: (S)-Malate <=> Oxaloacetate. (S)-Malate + NAD+ <=> Oxaloacetate + NADH + H+ (R00342, EC 1.1.1.37). Catalysed by malate dehydrogenase: QZH56_12570.

## Reaction sequence 2
Step 1: Pyruvate + Thiamin diphosphate => 2-(alpha-Hydroxyethyl)thiamine diphosphate. Pyruvate + Thiamin diphosphate <=> 2-(alpha-Hydroxyethyl)thiamine diphosphate + CO2 (R00014, EC 1.2.4.1). Catalysed by pyruvate dehydrogenase E1 component: aceE (QZH56_25475), aceE (QZH56_33185).
Step 2: 2-(alpha-Hydroxyethyl)thiamine diphosphate + Enzyme N6-(lipoyl)lysine <=> [Dihydrolipoyllysine-residue acetyltransferase] S-acetyldihydrolipoyllysine + Thiamin diphosphate (R03270, EC 1.2.4.1). Catalysed by pyruvate dehydrogenase E1 component: aceE.
Step 3: [Dihydrolipoyllysine-residue acetyltransferase] S-acetyldihydrolipoyllysine <=> Acetyl-CoA + Enzyme N6-(dihydrolipoyl)lysine. Acetyl-CoA + Enzyme N6-(dihydrolipoyl)lysine <=> CoA + [Dihydrolipoyllysine-residue acetyltransferase] S-acetyldihydrolipoyllysine (R02569, EC 2.3.1.12). Catalysed by pyruvate dehydrogenase E2 component (dihydrolipoyllysine-residue acetyltransferase): sucB (QZH56_26555).
Alternative to steps 1-3: Pyruvate => Acetyl-CoA. Pyruvate + CoA + NAD+ <=> Acetyl-CoA + CO2 + NADH + H+ (R00209, EC 1.2.1.104). Catalysed by pyruvate dehydrogenase E1 component: aceE; dihydrolipoyl dehydrogenase: lpdA; pyruvate dehydrogenase E2 component (dihydrolipoyllysine-residue acetyltransferase): sucB. Alternatively: 2 Reduced ferredoxin + Acetyl-CoA + CO2 + 2 H+ <=> 2 Oxidized ferredoxin + Pyruvate + CoA (R01196, EC 1.2.7.11). Catalysed by 2-oxoglutarate/2-oxoacid ferredoxin oxidoreductase subunit alpha: QZH56_19855; 2-oxoglutarate/2-oxoacid ferredoxin oxidoreductase subunit beta: QZH56_19850.
Step 4: Enzyme N6-(dihydrolipoyl)lysine <=> Enzyme N6-(lipoyl)lysine. Reaction R07618 (lpdA), as in step 6 of reaction sequence 1.

## Further reactions
Oxaloacetate => Phosphoenolpyruvate. GTP + Oxaloacetate <=> GDP + Phosphoenolpyruvate + CO2 (R00431, EC 4.1.1.32). Catalysed by phosphoenolpyruvate carboxykinase (GTP): QZH56_11610.
Oxaloacetate => Phosphoenolpyruvate. ITP + Oxaloacetate <=> IDP + Phosphoenolpyruvate + CO2 (R00726, EC 4.1.1.32). Catalysed by phosphoenolpyruvate carboxykinase (GTP): QZH56_11610.

Name of this pathway: Citrate cycle (TCA cycle) - Streptomyces olivoreticuli
KEGG pathway sov00020
Class: Metabolism > Carbohydrate metabolism

## Modules complete in this genome
Citrate cycle, first carbon oxidation, oxaloacetate => 2-oxoglutarate (M00010)
Citrate cycle, second carbon oxidation, 2-oxoglutarate => oxaloacetate (M00011)
Gluconeogenesis, oxaloacetate => fructose-6P (M00003)
Citrate cycle (TCA cycle, Krebs cycle) (M00009)
Pyruvate oxidation, pyruvate => acetyl-CoA (M00307)
